L-isoleucine biosynthesis in Coccidioides immitis RS

Class: Amino-acid biosynthesis. Proteins placed by automatic annotation (unreviewed entries).

Sub-pathway: 2-oxobutanoate from L-threonine
Step 1 of 1: threonine ammonia-lyase (EC 4.3.1.19). Genes: CIMG_08815 (J3K696)
  L-threonine = 2-oxobutanoate + NH4(+) [RHEA:22108]

Sub-pathway: L-isoleucine from 2-oxobutanoate
Step 1 of 4: acetolactate synthase (EC 2.2.1.6). Genes: CIMG_03584 (J3KBP6)
  2 pyruvate + H(+) = (2S)-2-acetolactate + CO2 [RHEA:25249]
Step 2 of 4: ketol-acid reductoisomerase (NADP(+)) (EC 1.1.1.86); ketol-acid reductoisomerase [NAD(P)(+)] (EC 1.1.1.383). Genes: CIMG_05641 (A0A0E1RXT7)
  (2R)-2,3-dihydroxy-3-methylbutanoate + NADP(+) = (2S)-2-acetolactate + NADPH + H(+) [RHEA:22068]
  (2R,3R)-2,3-dihydroxy-3-methylpentanoate + NADP(+) = (S)-2-ethyl-2-hydroxy-3-oxobutanoate + NADPH + H(+) [RHEA:13493]
Step 3 of 4: dihydroxy-acid dehydratase (EC 4.2.1.9). Genes: CIMG_04591 (J3KDU1), CIMG_05492 (J3KFP8)
  (2R,3R)-2,3-dihydroxy-3-methylpentanoate = (S)-3-methyl-2-oxopentanoate + H2O [RHEA:27694]
  (2R)-2,3-dihydroxy-3-methylbutanoate = 3-methyl-2-oxobutanoate + H2O [RHEA:24809]

Not placed at a step:
Other members. Genes: CIMG_04081 (A0A0E1RWY4)
